Organism: Actinotignum schaalii FB123-CNA-2. Proteins placed by automatic annotation (unreviewed entries).

Other members. Genes: HMPREF9237_01536 (S2W153)

Pathway: dTDP-L-rhamnose biosynthesis (carbohydrate biosynthesis) in Actinotignum schaalii FB123-CNA-2.
